Organism: Vigna radiata

Inferred computationally, by protein orthology, from the curated rice pathway; names of forms and residue numbers follow that pathway's proteins.

Steps:

Reaction 1: 2'-hydroxygenistein+dimethylallyl-PP->2,3-dehydrokievitone+diphosphate
2'-hydroxygenistein + DMAPP => 2,3-dehydrokievitone + PPi
Compartment: cytosol
Catalysed by: LOC106775037 [plastid stroma], dimethylallyltranstransferase activity (EC 2.5.1.1)
Where:
  DMAPP = prenyl diphosphate

Genes (1): LOC106775037

Name of the pathway: Kievitone biosynthesis
Plant Reactome R-VRA-1119569

Parent pathway: Secondary metabolism